Organism: Zea mays
Source: MapMan bin assignment (MapMan store resource 537)

Components (18):
LOC100194208, LOC100216648, LOC100274754, LOC100275994, LOC100276029, LOC100277027, LOC100279385, LOC100279930, LOC100280324, LOC100280345, LOC100281355, LOC100283351, LOC100500978, LOC100501513, LOC103636824, LOC103653238, LOC109944584, Zm00001d049649

Assembly (3):
- LOC103638063 (UPF0369 protein C6orf57 homolog)
- LOC103648030 (succinate dehydrogenase assembly factor 2, mitochondrial)
- LOC103654411 (TPR repeat region family protein)

MapMan bin: Cellular respiration > tricarboxylic acid cycle > succinate dehydrogenase complex
Identifier: 2.3.6
Parent bin: Cellular respiration > tricarboxylic acid cycle
Child terms with annotated genes: Cellular respiration > tricarboxylic acid cycle > succinate dehydrogenase complex > components (18); Cellular respiration > tricarboxylic acid cycle > succinate dehydrogenase complex > assembly (3)
